Biosynthesis of unsaturated fatty acids in Borrelia recurrentis (strain A1)
Subsystem of Path2Models BMID000000140301, a genome-scale metabolic model of Borrelia recurrentis (strain A1). It holds 1 reaction and 2 genes.
The model assigns no subsystems; reactions are grouped by the KEGG pathway of their KEGG reaction, so a group may be only a fragment of its pathway. Arrows are two-way because the pipeline did not curate directions.

1. Palmitoyl-CoA hydrolase (MNXR1988_i), EC 3.1.2.2, 3.1.2.22
   H2O + palmitoyl-CoA <-> H(+) + palmitate + CoA  (intracellular)
   Genes: BRE_140 or BRE_597

Genes: BRE_140, BRE_597